MapMan bin: Solute transport > primary active transport > VHP PPase family
Species: Trifolium pratense
Database: MapMan bin assignment (PLAZA 5.0)
Identifier: 24.1.4
Parent bin: Solute transport > primary active transport
Child terms with annotated genes: Solute transport > primary active transport > VHP PPase family > proton-translocating pyrophosphatase (VHP1) (1); Solute transport > primary active transport > VHP PPase family > proton-translocating pyrophosphatase (VHP2) (1)

Solute transport > primary active transport > VHP PPase family > proton-translocating pyrophosphatase (VHP1) (1):
- TPR.G7985

Solute transport > primary active transport > VHP PPase family > proton-translocating pyrophosphatase (VHP2) (1):
TPR.G38716
